Glycogen biosynthesis in Colletotrichum gloeosporioides

Class: Glycan biosynthesis. Proteins placed by automatic annotation (unreviewed entries).

Member: glycogen(starch) synthase (EC 2.4.1.11). Genes: GCG54_00001461 (A0A8H4CW84)
  [(1->4)-alpha-D-glucosyl](n) + UDP-alpha-D-glucose = [(1->4)-alpha-D-glucosyl](n+1) + UDP + H(+) [RHEA:18549]
Other members. Genes: GCG54_00010084 (A0A8H4C9Z2), GCG54_00003508 (A0A8H4CAU6)
